FAD biosynthesis in Caldimonas thermodepolymerans

Class: Cofactor biosynthesis. Proteins placed by automatic annotation (unreviewed entries).

Sub-pathway: FAD from FMN
Step 1 of 1: FAD synthase (EC 2.7.7.2); riboflavin kinase (EC 2.7.1.26). Genes: C1702_10365 (A0A2S5T4F2)
  FMN + ATP + H(+) = FAD + diphosphate [RHEA:17237]
  riboflavin + ATP = FMN + ADP + H(+) [RHEA:14357]
